Glycine biosynthesis in Noviherbaspirillum saxi

Class: Amino-acid biosynthesis. Proteins placed by automatic annotation (unreviewed entries).

Sub-pathway: glycine from L-serine
Step 1 of 1: glycine hydroxymethyltransferase (EC 2.1.2.1). Genes: glyA (D3871_10780, A0A3A3FXL4)
  (6R)-5,10-methylene-5,6,7,8-tetrahydrofolate + glycine + H2O = (6S)-5,6,7,8-tetrahydrofolate + L-serine [RHEA:15481]
